Purine catabolism in Klebsiella oxytoca CAV1099
Subsystem of AGORA2 Klebsiella oxytoca CAV1099, a genome-scale metabolic model of Klebsiella oxytoca CAV1099, version 2.01. It holds 15 reactions and 18 genes.
Reactions are grouped by the subsystem they have in other AGORA2 strains.

1. 5aizc decarboxylase (5AIZCDC), EC 4.1.1.21
   5-amino-1-(5-phospho-D-ribosyl)imidazole-4-carboxylate + H+ => 5-amino-1-(5-phospho-D-ribosyl)imidazole + CO2  (cytoplasm)
   Genes: (Klebsiella_oxytoca_CAV1099__.RAST.CDS.2087 and Klebsiella_oxytoca_CAV1099__.RAST.CDS.2088) or Klebsiella_oxytoca_CAV1099__.RAST.CDS.2088 or Klebsiella_oxytoca_CAV1099__.RAST.CDS.2087

2. Adenosine Deaminase (ADA), EC 3.5.4.4
   Adenosine + H2O + H+ => Inosine + Ammonium  (cytoplasm)
   Genes: Klebsiella_oxytoca_CAV1099__.RAST.CDS.222

3. Purine-Nucleoside Phosphorylase (Inosine) (PUNP5), EC 2.4.2.1, 2.4.2.15
   Inosine + phosphate <=> Hypoxanthine + alpha-D-Ribose 1-phosphate  (cytoplasm)
   Genes: Klebsiella_oxytoca_CAV1099__.RAST.CDS.2003 or Klebsiella_oxytoca_CAV1099__.RAST.CDS.1122 or Klebsiella_oxytoca_CAV1099__.RAST.CDS.2726 or Klebsiella_oxytoca_CAV1099__.RAST.CDS.5210

4. Purine-Nucleoside Phosphorylase (Deoxyinosine) (PUNP6), EC 2.4.2.1, 2.4.2.4
   Deoxyinosine + phosphate <=> 2-Deoxy-D-ribose 1-phosphate + Hypoxanthine  (cytoplasm)
   Genes: Klebsiella_oxytoca_CAV1099__.RAST.CDS.2003 or Klebsiella_oxytoca_CAV1099__.RAST.CDS.1122 or Klebsiella_oxytoca_CAV1099__.RAST.CDS.2726 or Klebsiella_oxytoca_CAV1099__.RAST.CDS.5210

5. Purine-Nucleoside Phosphorylase (Deoxyadenosine) (PUNP2), EC 2.4.2.1
   2-deoxyadenosine + phosphate <=> 2-Deoxy-D-ribose 1-phosphate + Adenine  (cytoplasm)
   Genes: Klebsiella_oxytoca_CAV1099__.RAST.CDS.2003 or Klebsiella_oxytoca_CAV1099__.RAST.CDS.2726 or Klebsiella_oxytoca_CAV1099__.RAST.CDS.1122 or Klebsiella_oxytoca_CAV1099__.RAST.CDS.5210

6. Purine-Nucleoside Phosphorylase (Deoxyguanosine) (PUNP4), EC 2.4.2.1, 2.4.2.4
   Deoxyguanosine + phosphate <=> 2-Deoxy-D-ribose 1-phosphate + Guanine  (cytoplasm)
   Genes: Klebsiella_oxytoca_CAV1099__.RAST.CDS.2726 or Klebsiella_oxytoca_CAV1099__.RAST.CDS.1122 or Klebsiella_oxytoca_CAV1099__.RAST.CDS.2003 or Klebsiella_oxytoca_CAV1099__.RAST.CDS.5210

7. Guanine Deaminase (GUAD), EC 3.5.4.3
   Guanine + H2O + H+ => Ammonium + Xanthine  (cytoplasm)
   Genes: Klebsiella_oxytoca_CAV1099__.RAST.CDS.1355

8. Xanthine phosphoribosyltransferase, reversible (XPPTr), EC 2.4.2.22, 2.4.2.8
   Diphosphate + Xanthosine 5-phosphate <=> 5-Phospho-alpha-D-ribose 1-diphosphate + Xanthine  (cytoplasm)
   Genes: Klebsiella_oxytoca_CAV1099__.RAST.CDS.2543 or Klebsiella_oxytoca_CAV1099__.RAST.CDS.2410

9. Xanthine:NAD+ Oxidoreductase (r0502), EC 1.17.1.4
   H2O + NAD+ + Xanthine => H+ + NADH + Urate  (cytoplasm)
   Genes: unknown gene and Klebsiella_oxytoca_CAV1099__.RAST.CDS.6062 and Klebsiella_oxytoca_CAV1099__.RAST.CDS.6063

10. Purine-Nucleoside Phosphorylase (Guanosine) (PUNP3), EC 2.4.2.1, 2.4.2.15
   Guanosine + phosphate <=> Guanine + alpha-D-Ribose 1-phosphate  (cytoplasm)
   Genes: Klebsiella_oxytoca_CAV1099__.RAST.CDS.2003 or Klebsiella_oxytoca_CAV1099__.RAST.CDS.1122 or Klebsiella_oxytoca_CAV1099__.RAST.CDS.2726 or Klebsiella_oxytoca_CAV1099__.RAST.CDS.5210

11. adenosine hydrolase (ADNUC), EC 3.2.2.8
   Adenosine + H2O => Adenine + D-ribose  (cytoplasm)
   Genes: Klebsiella_oxytoca_CAV1099__.RAST.CDS.2668 or Klebsiella_oxytoca_CAV1099__.RAST.CDS.754

12. allantoinase (ALLTN), EC 3.5.2.5
   Allantoin + H2O => allantoate + H+  (cytoplasm)
   Genes: Klebsiella_oxytoca_CAV1099__.RAST.CDS.2098

13. 5-Nucleotidase (IMP) (NTD11), EC 3.1.3.5, 3.1.3.99
   H2O + IMP => Inosine + phosphate  (cytoplasm)
   Genes: Klebsiella_oxytoca_CAV1099__.RAST.CDS.3350 or Klebsiella_oxytoca_CAV1099__.RAST.CDS.2124

14. ureidoglycolate dehydrogenase (URDGLYCD), EC 1.1.1.154
   NAD+ + (-)-Ureidoglycolate => H+ + NADH + Oxalureate  (cytoplasm)
   Genes: Klebsiella_oxytoca_CAV1099__.RAST.CDS.2093

15. (S)-urdglyc[c]:nad[c]P+ oxidoreductase (URDGLYCR), EC 1.1.1.154
   NADP+ + (-)-Ureidoglycolate <=> H+ + NADPH + Oxalureate  (cytoplasm)
   Genes: Klebsiella_oxytoca_CAV1099__.RAST.CDS.2093

Genes: Klebsiella_oxytoca_CAV1099__.RAST.CDS.2087, Klebsiella_oxytoca_CAV1099__.RAST.CDS.2088, Klebsiella_oxytoca_CAV1099__.RAST.CDS.222, Klebsiella_oxytoca_CAV1099__.RAST.CDS.2668, Klebsiella_oxytoca_CAV1099__.RAST.CDS.754, Klebsiella_oxytoca_CAV1099__.RAST.CDS.2098, Klebsiella_oxytoca_CAV1099__.RAST.CDS.1355, Klebsiella_oxytoca_CAV1099__.RAST.CDS.3350, Klebsiella_oxytoca_CAV1099__.RAST.CDS.2124, Klebsiella_oxytoca_CAV1099__.RAST.CDS.2003, Klebsiella_oxytoca_CAV1099__.RAST.CDS.2726, Klebsiella_oxytoca_CAV1099__.RAST.CDS.1122, Klebsiella_oxytoca_CAV1099__.RAST.CDS.5210, Klebsiella_oxytoca_CAV1099__.RAST.CDS.2093, Klebsiella_oxytoca_CAV1099__.RAST.CDS.2543, Klebsiella_oxytoca_CAV1099__.RAST.CDS.2410, Klebsiella_oxytoca_CAV1099__.RAST.CDS.6062, Klebsiella_oxytoca_CAV1099__.RAST.CDS.6063